Protoporphyrin-IX biosynthesis in Hymenobacter chitinivorans DSM 11115

Class: Porphyrin-containing compound metabolism. Proteins placed by automatic annotation (unreviewed entries).

Sub-pathway: 5-aminolevulinate from L-glutamyl-tRNA(Glu)
Step 1 of 2: glutamyl-tRNA reductase (EC 1.2.1.70). Genes: hemA (CLV45_4133, A0A2M9ARU2)
  (S)-4-amino-5-oxopentanoate + tRNA(Glu) + NADP(+) = L-glutamyl-tRNA(Glu) + NADPH + H(+) [RHEA:12344]
Step 2 of 2: glutamate-1-semialdehyde 2,1-aminomutase (EC 5.4.3.8). Genes: hemL (CLV45_1124, A0A2M9BP35)
  (S)-4-amino-5-oxopentanoate = 5-aminolevulinate [RHEA:14265]

Sub-pathway: coproporphyrinogen-III from 5-aminolevulinate
Step 1 of 4: porphobilinogen synthase (EC 4.2.1.24). Genes: CLV45_3735 (A0A2M9B543)
  2 5-aminolevulinate = porphobilinogen + 2 H2O + H(+) [RHEA:24064]
Step 4 of 4: uroporphyrinogen decarboxylase (EC 4.1.1.37). Genes: hemE (CLV45_0640, A0A2M9BMP0)
  uroporphyrinogen III + 4 H(+) = coproporphyrinogen III + 4 CO2 [RHEA:19865]
